Valine, leucine and isoleucine biosynthesis - Propioniciclava soli
KEGG pathway psoi00290
Organism: Propioniciclava soli (Prokaryotes > Bacteria > Actinomycetota > Propioniciclava)
Genes are placed on KEGG's reference pathway by orthology. The organism may not use every step.
Only part of this genome's gene assignments is listed here.
Class: Metabolism > Amino acid metabolism

Leucine biosynthesis, 2-oxoisovalerate => 2-oxoisocaproate (module M00432, complete in this genome)
(1) 3-Methyl-2-oxobutanoic acid + Acetyl-CoA => alpha-Isopropylmalate. alpha-Isopropylmalate + CoA <=> Acetyl-CoA + 3-Methyl-2-oxobutanoic acid + H2O (R01213, EC 2.3.3.13). Catalysed by 2-isopropylmalate synthase: leuA (PCC79_06590), cimA (PCC79_07220).
(2) alpha-Isopropylmalate <=> (2R,3S)-3-Isopropylmalate. alpha-Isopropylmalate <=> 2-Isopropylmaleate + H2O (R03968, EC 4.2.1.33). Catalysed by 3-isopropylmalate/(R)-2-methylmalate dehydratase large subunit: leuC (PCC79_07275); 3-isopropylmalate/(R)-2-methylmalate dehydratase small subunit: leuD (PCC79_07280). Then: (2R,3S)-3-Isopropylmalate <=> 2-Isopropylmaleate + H2O (R04001, EC 4.2.1.33). Catalysed by 3-isopropylmalate/(R)-2-methylmalate dehydratase large subunit: leuC; 3-isopropylmalate/(R)-2-methylmalate dehydratase small subunit: leuD.
(3) (2R,3S)-3-Isopropylmalate => 4-Methyl-2-oxopentanoate. Reaction R04426 then R01652.

Valine/isoleucine biosynthesis, pyruvate => valine / 2-oxobutanoate => isoleucine (module M00019, partly present)
(1) Pyruvate => (S)-2-Acetolactate. (S)-2-Acetolactate + CO2 <=> 2 Pyruvate (R00226, EC 2.2.1.6). Catalysed by acetolactate synthase I/III small subunit: ilvN (PCC79_07170).
(2) (S)-2-Acetolactate <=> 3-Hydroxy-3-methyl-2-oxobutanoic acid (R05071, EC 1.1.1.86). Catalysed by ketol-acid reductoisomerase: ilvC (PCC79_07175).
(3) 3-Hydroxy-3-methyl-2-oxobutanoic acid <=> (R)-2,3-Dihydroxy-3-methylbutanoate. (R)-2,3-Dihydroxy-3-methylbutanoate + NADP+ <=> 3-Hydroxy-3-methyl-2-oxobutanoic acid + NADPH + H+ (R04440, EC 1.1.1.86). Catalysed by ketol-acid reductoisomerase: ilvC.
  Alternative to steps 2-3: (S)-2-Acetolactate => (R)-2,3-Dihydroxy-3-methylbutanoate. (R)-2,3-Dihydroxy-3-methylbutanoate + NADP+ <=> (S)-2-Acetolactate + NADPH + H+ (R04439, EC 1.1.1.86). Catalysed by ketol-acid reductoisomerase: ilvC.
(4) (R)-2,3-Dihydroxy-3-methylbutanoate => 3-Methyl-2-oxobutanoic acid. (R)-2,3-Dihydroxy-3-methylbutanoate <=> 3-Methyl-2-oxobutanoic acid + H2O (R04441, EC 4.2.1.9). Catalysed by dihydroxy-acid dehydratase: ilvD (PCC79_00445).
(5) 3-Methyl-2-oxobutanoic acid => L-Valine. Reaction R01214.
(6) New starting compound: 2-Oxobutanoate => (S)-2-Aceto-2-hydroxybutanoate. Pyruvate + 2-Oxobutanoate <=> (S)-2-Aceto-2-hydroxybutanoate + CO2 (R08648, EC 2.2.1.6). Catalysed by acetolactate synthase I/III small subunit: ilvN.
(7) (S)-2-Aceto-2-hydroxybutanoate <=> (R)-3-Hydroxy-3-methyl-2-oxopentanoate (R05069, EC 1.1.1.86). Catalysed by ketol-acid reductoisomerase: ilvC.
(8) (R)-3-Hydroxy-3-methyl-2-oxopentanoate <=> (R)-2,3-Dihydroxy-3-methylpentanoate. (R)-2,3-Dihydroxy-3-methylpentanoate + NADP+ <=> (R)-3-Hydroxy-3-methyl-2-oxopentanoate + NADPH + H+ (R05068, EC 1.1.1.86). Catalysed by ketol-acid reductoisomerase: ilvC.
(9) (R)-2,3-Dihydroxy-3-methylpentanoate => (S)-3-Methyl-2-oxopentanoic acid. (R)-2,3-Dihydroxy-3-methylpentanoate <=> (S)-3-Methyl-2-oxopentanoic acid + H2O (R05070, EC 4.2.1.9). Catalysed by dihydroxy-acid dehydratase: ilvD.
(10) (S)-3-Methyl-2-oxopentanoic acid => L-Isoleucine. Reaction R02199.

Further reactions
  L-Threonine => 2-Oxobutanoate. L-Threonine <=> 2-Oxobutanoate + Ammonia (R00996, EC 4.3.1.19). Catalysed by threonine dehydratase: ilvA (PCC79_13430).
  (R)-2-Methylmalate => 2-Methylmaleate. (R)-2-Methylmalate <=> 2-Methylmaleate + H2O (R03896, EC 4.2.1.35). Catalysed by 3-isopropylmalate/(R)-2-methylmalate dehydratase large subunit: leuC; 3-isopropylmalate/(R)-2-methylmalate dehydratase small subunit: leuD.
  2-Methylmaleate => D-erythro-3-Methylmalate. 2-Methylmaleate + H2O <=> D-erythro-3-Methylmalate (R03898, EC 4.2.1.35). Catalysed by 3-isopropylmalate/(R)-2-methylmalate dehydratase large subunit: leuC; 3-isopropylmalate/(R)-2-methylmalate dehydratase small subunit: leuD.

Modules complete in this genome
  Leucine biosynthesis, 2-oxoisovalerate => 2-oxoisocaproate (M00432)
